# Hat1
Organism: Mus musculus (translated from human by orthology)
Evidence: text mining, prediction, high-throughput screens or automatic expansion of pathway diagrams; not curated as such by hand
Identifier: A2ATU9

Text-mined or predicted regulation:
1. E2f4 (Transcription factor E2F4) regulates transcription of Hat1 [HTRIdb, PAZAR, DoRothEA confidence D; PMID 17531812]
2. Kat7 (Histone acetyltransferase KAT7) induces transcription of Hat1 [ExTRI; PMID 21526452]
3. Transcription factors without a cited paper, each regulates transcription of Hat1: Ctcf [PAZAR, DoRothEA confidence D]; Myb [RegNetwork, TRED, DoRothEA confidence D]